Starch and sucrose metabolism - Vermiphilus pyriformis
KEGG pathway vpm00500
Organism: Vermiphilus pyriformis (Prokaryotes > Bacteria > Bacteria incertae sedis > Vermiphilus)
Genes are placed on KEGG's reference pathway by orthology. The organism may not use every step.
Class: Metabolism > Carbohydrate metabolism

## Reactions
* D-Glucose 1-phosphate => UDP-glucose. UTP + D-Glucose 1-phosphate <=> Diphosphate + UDP-glucose (R00289, EC 2.7.7.9). Catalysed by UTP--glucose-1-phosphate uridylyltransferase: KG892_00325.
* D-Glucose 1-phosphate <=> D-Glucose 6-phosphate (R08639, EC 5.4.2.2). Catalysed by phosphomannomutase / phosphoglucomutase: KG892_05465.
* D-Glucose 6-phosphate <=> D-Fructose 6-phosphate (R00771, EC 5.3.1.9). Catalysed by glucose-6-phosphate isomerase: KG892_03950.
* Cellobiose => D-Glucose. Cellobiose + H2O <=> 2 D-Glucose (R00306, EC 3.2.1.21). Catalysed by beta-glucosidase: KG892_02015.
* Cellodextrin => Cellobiose + D-Glucose. Cellodextrin + (n-2) H2O <=> (n-2) D-Glucose + Cellobiose (R02887, EC 3.2.1.21). Catalysed by beta-glucosidase: KG892_02015.
* beta-D-Glucoside => D-Glucose. beta-D-Glucoside + H2O <=> D-Glucose + ROH (R03527, EC 3.2.1.21). Catalysed by beta-glucosidase: KG892_02015.
